Proteasome - Vicugna pacos (alpaca)
KEGG pathway vpc03050
Organism: Vicugna pacos (alpaca) (Eukaryotes > Animals > Mammals > Artiodactyla)
Genes are placed on KEGG's reference pathway by orthology. The organism may not use every step.
Class: Genetic Information Processing > Folding, sorting and degradation

[Genes]
- PSMA1 (102539013): proteasome subunit alpha type-1 [K02725; EC 3.4.25.1]
- PSMA2 (102544360): proteasome subunit alpha type-2 [K02726; EC 3.4.25.1]
- PSMA3 (102525848): proteasome subunit alpha type-3 [K02727; EC 3.4.25.1]
- PSMA4 (102538609): proteasome subunit alpha type-4 [K02728; EC 3.4.25.1]
- PSMA5 (102544709): proteasome subunit alpha type-5 isoform X1 [K02729; EC 3.4.25.1]
- PSMA6 (102541835): proteasome subunit alpha type-6 [K02730; EC 3.4.25.1]
- PSMA7 (102529959): proteasome subunit alpha type-7 isoform X1 [K02731; EC 3.4.25.1]
- PSMA8 (102532273): proteasome subunit alpha-type 8 [K02731; EC 3.4.25.1]
- PSMB1 (102543253): proteasome subunit beta type-1 isoform X1 [K02732; EC 3.4.25.1]
- PSMB10 (102535640): proteasome subunit beta type-10 isoform X1 [K02733; EC 3.4.25.1]
- PSMB2 (102543245): proteasome subunit beta type-2 [K02734; EC 3.4.25.1]
- PSMB3 (102533626): proteasome subunit beta type-3 [K02735; EC 3.4.25.1]
- PSMB4 (102531100): proteasome subunit beta type-4 [K02736; EC 3.4.25.1]
- PSMB5 (102531997): proteasome subunit beta type-5 [K02737; EC 3.4.25.1]
- PSMB6 (102537538): proteasome subunit beta type-6 isoform X1 [K02738; EC 3.4.25.1]
- PSMB7 (102534599): proteasome subunit beta type-7 isoform X1 [K02739; EC 3.4.25.1]
- PSMB8 (102535478): proteasome subunit beta type-8 [K02740; EC 3.4.25.1]
- PSMB9 (102536150): proteasome subunit beta type-9 [K02741; EC 3.4.25.1]
- PSMD2 (102540298): 26S proteasome regulatory subunit N1 [K03028]
- PSMD4 (102528935): 26S proteasome regulatory subunit N10 [K03029]
- PSMD14 (102541833): 26S proteasome regulatory subunit N11 [K03030]
- PSMD8 (102534794): 26S proteasome regulatory subunit N12 [K03031]
- PSMD1 (102527224): 26S proteasome regulatory subunit N2 [K03032]
- PSMD3 (102542831): 26S proteasome regulatory subunit N3 [K03033]
- PSMD12 (102540854): 26S proteasome regulatory subunit N5 [K03035]
- PSMD11 (102540015): 26S proteasome regulatory subunit N6 [K03036]
- PSMD6 (102532213): 26S proteasome regulatory subunit N7 [K03037]
- PSMD7 (102545028): 26S proteasome regulatory subunit N8 [K03038]
- PSMD13 (102540216): 26S proteasome regulatory subunit N9 [K03039]
- PSMC2 (102534950): 26S proteasome regulatory subunit T1 [K03061]
- PSMC1 (102538764): 26S proteasome regulatory subunit T2 [K03062]
- PSMC4 (102525656): 26S proteasome regulatory subunit T3 [K03063]
- PSMC6 (102535802): 26S proteasome regulatory subunit T4 [K03064]
- PSMC3 (102528197): 26S proteasome regulatory subunit T5 [K03065]
- PSMC5 (102536304): 26S proteasome regulatory subunit T6 [K03066]
- IFNG (102534412): interferon gamma [K04687]
- PSMD9 (102533276): 26S proteasome regulatory subunit N4 [K06693]
- PSME1 (102538818): proteasome activator subunit 1 (PA28 alpha) [K06696]
- PSME2 (102539640): proteasome activator subunit 2 (PA28 beta) [K06697]
- PSME3 (102534956): proteasome activator complex subunit 3 [K06698]
- PSME4 (102538436): proteasome activator subunit 4 [K06699]
- PSMF1 (102535004): proteasome inhibitor PI31 subunit [K06700]
- SEM1 (107033847): 26S proteasome complex subunit SEM1 [K10881]
- PSMB11 (102525999): proteasome subunit beta type-11 [K11598; EC 3.4.25.1]
- POMP (102530379): proteasome maturation protein [K11599]
